Phospholipid biosynthesis in Avibacterium paragallinarum FARPER-174

Genome GCF_003864155.1 (Gammaproteobacteria); 8 of 8 orthologous groups present.

- PlsB, Glycerol-3-phosphate O-acyltransferase (COG2937; EC 2.3.1.15): EIA51_RS08495 (WP_017807023.1, 811 aa)
- PlsC, 1-acyl-sn-glycerol-3-phosphate acyltransferase (COG0204; EC 2.3.1.51): EIA51_RS01825 (WP_035688009.1, 209 aa), EIA51_RS03380 (WP_035687602.1, 244 aa)
- CdsA, CDP-diglyceride synthetase (COG0575; EC 2.7.7.41): EIA51_RS08705 (WP_035687012.1, 287 aa)
- Cls, Phosphatidylserine/phosphatidylglycerophosphate/cardiolipin synthase (COG1502; EC 2.7.8.8): EIA51_RS06290 (WP_035684597.1, 487 aa), EIA51_RS10360 (WP_035686120.1, 453 aa)
- Psd, Phosphatidylserine decarboxylase (COG0688; EC 4.1.1.65): EIA51_RS03160 (WP_174758209.1, 295 aa)
- PgsA, Phosphatidylglycerophosphate synthase (COG0558; EC 2.7.8.5): EIA51_RS07420 (WP_035685951.1, 182 aa)
- PgpA, Phosphatidylglycerophosphatase A (COG1267; EC 3.1.3.27): EIA51_RS05640 (WP_017806513.1, 166 aa)
- PgpB, Membrane-associated phospholipid phosphatase (COG0671; EC 3.1.3.27): EIA51_RS06845 (WP_035685708.1, 242 aa)
